NAD(+) biosynthesis in Mycolicibacterium flavescens

Class: Cofactor biosynthesis. Proteins placed by automatic annotation (unreviewed entries).

Sub-pathway: iminoaspartate from L-aspartate (oxidase route)
Step 1 of 1: L-aspartate oxidase (EC 1.4.3.16). Genes: BHQ18_03785 (A0A1E3RPZ7)
  L-aspartate + O2 = iminosuccinate + H2O2 [RHEA:25876]

Sub-pathway: nicotinate D-ribonucleotide from nicotinate
Step 1 of 1: nicotinate phosphoribosyltransferase (EC 6.3.4.21). Genes: BHQ18_12480 (A0A1E3RIL8)
  5-phospho-alpha-D-ribose 1-diphosphate + nicotinate + ATP + H2O = nicotinate beta-D-ribonucleotide + ADP + phosphate + diphosphate [RHEA:36163]

Sub-pathway: nicotinate D-ribonucleotide from quinolinate
Step 1 of 1: nicotinate-nucleotide diphosphorylase (carboxylating) (EC 2.4.2.19). Genes: BHQ18_03790 (A0A1E3RQJ6)
  nicotinate beta-D-ribonucleotide + CO2 + diphosphate = quinolinate + 5-phospho-alpha-D-ribose 1-diphosphate + 2 H(+) [RHEA:12733]

Sub-pathway: deamido-NAD(+) from nicotinate D-ribonucleotide
Step 1 of 1: nicotinate-nucleotide adenylyltransferase (EC 2.7.7.18). Genes: nadD (BHQ18_07515, A0A1E3RMV5)
  nicotinate beta-D-ribonucleotide + ATP + H(+) = deamido-NAD(+) + diphosphate [RHEA:22860]

Sub-pathway: NAD(+) from deamido-NAD(+) (L-Gln route)
Step 1 of 1: NAD(+) synthase (glutamine-hydrolyzing) (EC 6.3.5.1). Genes: nadE (BHQ18_07560, A0A1E3RN14)
  deamido-NAD(+) + L-glutamine + ATP + H2O = L-glutamate + AMP + diphosphate + NAD(+) + H(+) [RHEA:24384]

Not placed at a step:
Other members. Genes: BHQ18_03780 (A0A1E3RQI1)
